Riboflavin metabolism in Desulfitobacterium metallireducens DSM 15288 853 15A
Subsystem of EMBL GEMs Desulfitobacterium metallireducens DSM 15288 853 15A, a genome-scale metabolic model of Desulfitobacterium metallireducens DSM 15288 853 15A. It holds 3 reactions and 2 genes.
The model file names no subsystems; reactions are grouped by the subsystem or pathway that their identifiers have in BiGG, VMH, KEGG or MetaCyc, so a group may be only a fragment of its pathway.

reaction | equation | compartment | EC | gene rule | PMID
ACP1_FMN: ACP1 FMN | FMN + H2O → Phosphate + Riboflavin | cytosol | 3.1.3.2 | WP_006715553.1 | -
GTPCII: GTP cyclohydrolase II | GTP + 3 H2O → Formate + 2 H+ + Diphosphate + 2 5 Diamino 6 hydroxy 4 5 phosphoribosylamino pyrimidine | cytosol | - | WP_006715424.1 | -
DHPPDA: Diaminohydroxyphosphoribosylaminopyrimidine deaminase | H+ + H2O + 2 5 Diamino 6 hydroxy 4 5 phosphoribosylamino pyrimidine → 5-Amino-6-(5'-phosphoribosylamino)uracil + Ammonium | cytosol | - | - | -